One subsystem of EMBL GEMs Wohlfahrtiimonas chitiniclastica BM Y, a genome-scale metabolic model of Wohlfahrtiimonas chitiniclastica BM Y: 12 reactions and 14 genes.
The model file names no subsystems; reactions are grouped by the subsystem or pathway that their identifiers have in BiGG, VMH, KEGG or MetaCyc, so a group may be only a fragment of its pathway.

reaction | equation | compartment | EC | gene rule | PMID
Alcohol dehydrogenase (ethanol, NADP) | Ethanol + Nicotinamide adenine dinucleotide phosphate ⇌ Acetaldehyde + H+ + Nicotinamide adenine dinucleotide phosphate - reduced | cytosol | 1.1.1.1, 1.1.1.184, 1.1.1.2 | WP_063455622.1 | -
Enolase | D-Glycerate 2-phosphate ⇌ H2O + Phosphoenolpyruvate | cytosol | 4.2.1.11 | eno | -
Pyruvate kinase | ADP + H+ + Phosphoenolpyruvate → ATP + Pyruvate | cytosol | 2.7.1.40 | pyk or WP_018121789.1 or WP_063455238.1 | -
Hexokinase (D-glucose:ATP) | ATP + D-Glucose → ADP + D-Glucose 6-phosphate + H+ | cytosol | 2.7.1.2 | WP_008314454.1 | -
Phosphoglycerate mutase | D-Glycerate 2-phosphate ⇌ 3-Phospho-D-glycerate | cytosol | 5.4.2.12 | B9T10_RS06535 or WP_063454939.1 | -
Phosphoglycerate kinase | 3-Phospho-D-glycerate + ATP ⇌ 3-Phospho-D-glyceroyl phosphate + ADP | cytosol | 2.7.2.3 | WP_063455241.1 | -
Glyceraldehyde-3-phosphate dehydrogenase | Glyceraldehyde 3-phosphate + Nicotinamide adenine dinucleotide + Phosphate ⇌ 3-Phospho-D-glyceroyl phosphate + H+ + Nicotinamide adenine dinucleotide - reduced | cytosol | 1.2.1.59 | WP_063454963.1 | -
Fructose 6-phosphate aldolase | D-Fructose 6-phosphate ⇌ Dihydroxyacetone + Glyceraldehyde 3-phosphate | cytosol | 4.1.2 | - | -
Fructose-bisphosphate aldolase | D-Fructose 1,6-bisphosphate ⇌ Dihydroxyacetone phosphate + Glyceraldehyde 3-phosphate | cytosol | 4.1.2.13 | fbaA | -
Triose-phosphate isomerase | Dihydroxyacetone phosphate ⇌ Glyceraldehyde 3-phosphate | cytosol | 5.3.1.1 | WP_063455241.1 | -
Fructose-bisphosphatase | D-Fructose 1,6-bisphosphate + H2O → D-Fructose 6-phosphate + Phosphate | cytosol | 3.1.3.11 | B9T10_RS08925 or WP_018122162.1 | -
Phosphofructokinase | ATP + D-Fructose 6-phosphate → ADP + D-Fructose 1,6-bisphosphate + H+ | cytosol | 2.7.1.11 | WP_063455371.1 | -

Genes: WP_063455622.1, eno, fbaA, B9T10_RS08925, WP_018122162.1, WP_063454963.1, WP_008314454.1, WP_063455371.1, WP_063455241.1, B9T10_RS06535, WP_063454939.1, pyk, WP_018121789.1, WP_063455238.1

Subsystem: Glycolysis / Gluconeogenesis